A KEGG organism pathway
Organism: Garra rufa (doctor fish) (Eukaryotes > Animals > Fishes > Cypriniformes)
Derived from the reference map by orthology, which does not show that the pathway is active here.

## Interactions and regulation (reference wiring, genes placed by orthology)
- Key: -> activation, -| inhibition, => induced expression, =| repressed expression, --- binding, -+- dissociation, ..> indirect effect, -/- lost interaction, ... state change.
- bmp2a group (bmp2a, admp, bmp16, bmp2b, bmp4, bmp6, 141298305 [BMP2]) -> bmpr1ab/bmpr1aa/bmpr1bb
- bmpr1ab/bmpr1aa/bmpr1bb -> smad1/smad5/smad9 (phosphorylation)
- bmpr1ab/bmpr1aa/bmpr1bb --- bmpr2b group (bmpr2b, bmpr2a, acvr2aa, acvr2ab, 141346384 [ACVR2A]); hjv
- the complex of smad10a/smad4a/smad10b + smad1/smad5/smad9 => 141342668 [HAMP]
- Fe3+ -> tfr1b/tfr1a
- tfr1b/tfr1a -> tfr2
- tfr2 --- hjv
- rgmd/rgma/rgmb --- bmpr1ab/bmpr1aa/bmpr1bb
- smad1/smad5/smad9 -> smad10a/smad4a/smad10b
- grem1a/grem1b/grem2b -| admp group (bmp2a, admp, bmp16, bmp2b, bmp4, bmp5, bmp6, bmp7b, bmp7a, bmp8a, gdf5, gdf6b, gdf6a, gdf7, amh, 141298305 [BMP2])
- admp group -> bmpr2b/bmpr2a
- nbl1 -| admp group
- chrd -| admp group
- bmp16 group (bmp2a, admp, bmp16, bmp2b, bmp4, 141298305 [BMP2]) -> bmpr1ab/bmpr1aa/bmpr1bb
- nog3/nog2/nog1 -| admp group
- bambia/bambib -| bmpr1ab/bmpr1aa/bmpr1bb
- the complex of smad10a/smad4a/smad10b + smad1/smad5/smad9 => id1 group (id1, id2b, id2a, id4)
- mapk1/mapk3 -| smad1/smad5/smad9; smad2
- smad2 -> smad10a/smad4a/smad10b
- tmem53 -| smad1/smad5/smad9
- lemd3/141332787 [LEMD3] -| smad1/smad5/smad9; smad2
- thbs1a/thbs1b -| ltbp1
- ltbp1 -| tgfb1a group (tgfb1a, tgfb1b, tgfb5, tgfb2, tgfb3)
- tgfb1a group -> tgfbr2l/tgfbr2b
- tgfbr2l/tgfbr2b -> rhoaa group (rhoaa, rhocb, rhoab, 141289158 [RHOA], 141339329 [RHOA]); ppp2r1bb group (ppp2r1bb, ppp2r1ba, ppp2caa, ppp2cab, ppp2cb, 141334476 [PPP2R1])
- ppp2r1bb group -> rps6kb1b/rps6kb1a (dephosphorylation)
- rhoaa group -> rock1
- ifng1 -> smad6a/smad6b (indirect effect)
- smad6a/smad6b -| smad2; smad1/smad5/smad9
- smad6a/smad6b --- smurf2/smurf1
- smurf2/smurf1 -| the complex of tgfbr2l/tgfbr2b + tgfbr1b
- tnfa -> smad6a/smad6b (indirect effect)
- bambia/bambib -| tgfbr1b
- tgfbr1b -> smad2 (phosphorylation)
- zfyve9b/zfyve16/zfyve9a -+- smad2
- the complex of smad10a/smad4a/smad10b + smad2 -> the complex of tfdp1b/tfdp1a/141336594 [TFDP1] + e2f4/e2f5 + rbl1
- the complex of tfdp1b/tfdp1a/141336594 [TFDP1] + e2f4/e2f5 + rbl1 =| myca/mycb
- the complex of skp1 + cul1b/141343894 [CUL1] + rbx1 -| smad2
- skia/skib/141293254 [SKI] --- the complex of ncor1 + skila + sin3aa/sin3ab
- the complex of skia/skib/141293254 [SKI] + ncor1 + skila + sin3aa/sin3ab -| smad10a/smad4a/smad10b
- fmodb/fmoda -| tgfb1a group
- emp3b/emp3a --- tgfbr2l/tgfbr2b
- lrrc32/nrros -> tgfb1a group (binding/association)
- tgif1/tgif2/141347651 [TGIF2] -| smad2
- fstb/fsta -| inhbaa/inhbab
- inhbaa/inhbab -> acvr2aa group (acvr2aa, acvr2ab, acvr2ba, acvr2bb, 141346384 [ACVR2A])
- inhbaa/inhbab -| tgfb1a group; ndr1/ndr2/spaw
- ndr1/ndr2/spaw -> acvr2aa group
- lft2/lft1 -| tgfb1a group; ndr1/ndr2/spaw
- bambia/bambib -| acvr1ba/acvr1bb
- acvr1ba/acvr1bb -> smad2 (phosphorylation)
- acvr1ba/acvr1bb/acvr1c -> smad2 (phosphorylation)
- the complex of smad10a/smad4a/smad10b + smad2 => pitx2

## Genes
- skp1 (141292731): S-phase kinase-associated protein 1 [K03094]
- tnfa (141289794): tumor necrosis factor superfamily, member 2 [K03156]
- cul1b (141300058): cullin 1 [K03347]
- 141343894: cullin 1 [K03347]
- ppp2r1bb (141284628): serine/threonine-protein phosphatase 2A regulatory subunit A [K03456]
- 141334476: serine/threonine-protein phosphatase 2A regulatory subunit A [K03456]
- ppp2r1ba (141334717): serine/threonine-protein phosphatase 2A regulatory subunit A [K03456]
- rbx1 (141324333): E3 ubiquitin-protein ligase RBX1 [K03868; EC 2.3.2.32]
- mapk1 (141335260): (RefSeq) mitogen-activated protein kinase 1 [K04371; EC 2.7.11.24]
- mapk3 (141335797): (RefSeq) mitogen-activated protein kinase 3 [K04371; EC 2.7.11.24]
- myca (141300448): Myc proto-oncogene protein [K04377]
- mycb (141344339): Myc proto-oncogene protein [K04377]
- ppp2caa (141287893): (RefSeq) protein phosphatase 2 catalytic subunit alpha a [K04382; EC 3.1.3.16]
- ppp2cab (141292432): (RefSeq) serine\/threonine-protein phosphatase 2A catalytic subunit alpha isoform [K04382; EC 3.1.3.16]
- ppp2cb (141299120): (RefSeq) serine\/threonine-protein phosphatase 2A catalytic subunit beta isoform [K04382; EC 3.1.3.16]
- tgfbr2l (141340158): TGF-beta receptor type-2 [K04388; EC 2.7.11.30]
- tgfbr2b (141342378): TGF-beta receptor type-2 [K04388; EC 2.7.11.30]
- ep300a (141297310): E1A/CREB-binding protein [K04498; EC 2.3.1.48]
- ep300b (141317484): E1A/CREB-binding protein [K04498; EC 2.3.1.48]
- 141332154: E1A/CREB-binding protein [K04498; EC 2.3.1.48]
- crebbpa (141339215): E1A/CREB-binding protein [K04498; EC 2.3.1.48]
- smad2 (141298784): mothers against decapentaplegic homolog 2 [K04500]
- smad10a (141289289): mothers against decapentaplegic homolog 4 [K04501]
- smad4a (141298848): mothers against decapentaplegic homolog 4 [K04501]
- smad10b (141342351): mothers against decapentaplegic homolog 4 [K04501]
- rhoaa (141286563): (RefSeq) rho-related GTP-binding protein RhoA-A [K04513]
- rhocb (141286579): (RefSeq) rho-related GTP-binding protein RhoA-D [K04513]
- rhoab (141287792): (RefSeq) rho-related GTP-binding protein RhoA-B [K04513]
- 141289158: rho-related GTP-binding protein RhoA-C [K04513]
- 141339329: rho-related GTP-binding protein RhoA-B-like [K04513]
- rock1 (141343698): Rho-associated protein kinase 1 [K04514; EC 2.7.11.39]
- ncor1 (141334434): nuclear receptor co-repressor 1 [K04650]
- chrd (141284766): chordin [K04657]
- nog3 (141298180): noggin [K04658]
- nog2 (141300682): noggin [K04658]
- nog1 (141343640): noggin [K04658]
- fstb (141299586): follistatin [K04661]
- fsta (141334687): follistatin [K04661]
- bmp4 (141295509): bone morphogenetic protein 4 [K04662]
- bmp5 (141325532): bone morphogenetic protein 5 [K04663]
- gdf5 (141346918): growth differentiation factor 5 [K04664]
- amh (141339304): anti-mullerian hormone [K04665]
- ndr1 (141293133): nodal [K04666]
- ndr2 (141298255): nodal [K04666]
- spaw (141335854): nodal [K04666]
- inhbaa (141300459): inhibin beta A chain [K04667]
- inhbab (141344199): inhibin beta A chain [K04667]
- lft2 (141296351): left-right determination factor [K04668]
- lft1 (141348387): left-right determination factor [K04668]
- acvr2aa (141340341): activin receptor type-2A [K04670; EC 2.7.11.30]
- 141346384: activin receptor type-2A [K04670; EC 2.7.11.30]
- acvr2ab (141346625): activin receptor type-2A [K04670; EC 2.7.11.30]
- bmpr2b (141340555): bone morphogenetic protein receptor type-2 [K04671; EC 2.7.11.30]
- bmpr2a (141347106): bone morphogenetic protein receptor type-2 [K04671; EC 2.7.11.30]
- bmpr1ab (141297304): bone morphogenetic protein receptor type-1A [K04673; EC 2.7.11.30]
- bmpr1aa (141325387): bone morphogenetic protein receptor type-1A [K04673; EC 2.7.11.30]
- tgfbr1b (141300051): TGF-beta receptor type-1 [K04674; EC 2.7.11.30]
- smad1 (141295309): mothers against decapentaplegic homolog 1 [K04676]
- smad6a (141331178): mothers against decapentaplegic homolog 6 [K04677]
- smad6b (141345457): mothers against decapentaplegic homolog 6 [K04677]
- smurf2 (141324500): E3 ubiquitin ligase SMURF1/2 [K04678; EC 2.3.2.26]
- smurf1 (141333780): E3 ubiquitin ligase SMURF1/2 [K04678; EC 2.3.2.26]
- zfyve9b (141294026): MAD, mothers against decapentaplegic interacting protein [K04679]
- zfyve16 (141299321): MAD, mothers against decapentaplegic interacting protein [K04679]
- zfyve9a (141343868): MAD, mothers against decapentaplegic interacting protein [K04679]
- id1 (141293903): DNA-binding protein inhibitor ID1 [K04680]
- rbl1 (141346640): retinoblastoma-like protein 1 [K04681]
- e2f4 (141301671): transcription factor E2F4/5 [K04682]
- e2f5 (141344864): transcription factor E2F4/5 [K04682]
- tfdp1b (141336007): transcription factor Dp-1 [K04683]
- 141336594: transcription factor Dp-1 [K04683]
- tfdp1a (141341021): transcription factor Dp-1 [K04683]
- sp1 (141293655): transcription factor Sp1 [K04684]
- pitx2 (141288831): paired-like homeodomain transcription factor 2 [K04686]
- ifng1 (141333714): interferon gamma [K04687]
- rps6kb1b (141284279): ribosomal protein S6 kinase beta [K04688; EC 2.7.11.1]
- rps6kb1a (141298951): ribosomal protein S6 kinase beta [K04688; EC 2.7.11.1]
- tfr1b (141300585): (RefSeq) transferrin receptor 1b [K06503]
- tfr1a (141344063): (RefSeq) transferrin receptor 1a [K06503]
- 141345409: fibrillin 1 [K06825]
- fbn1 (141345414): fibrillin 1 [K06825]
- rgmb (141335513): RGM domain family member B [K06847]
- fmodb (141287628): fibromodulin [K08121]
- fmoda (141294097): fibromodulin [K08121]
- bambia (141298185): BMP and activin membrane-bound inhibitor [K10162]
- bambib (141344415): BMP and activin membrane-bound inhibitor [K10162]
- sin3aa (141301262): paired amphipathic helix protein Sin3a [K11644]
- sin3ab (141331050): paired amphipathic helix protein Sin3a [K11644]
- tgfb1a (141284728): transforming growth factor beta-1 [K13375]
- tgfb1b (141292189): transforming growth factor beta-1 [K13375]
- tgfb5 (141288595): transforming growth factor beta-2 [K13376]
- tgfb2 (141342338): transforming growth factor beta-2 [K13376]
- tgfb3 (141296353): transforming growth factor beta-3 [K13377]
- acvr1ba (141290760): activin receptor type-1B [K13567; EC 2.7.11.30]
- acvr1bb (141346357): activin receptor type-1B [K13567; EC 2.7.11.30]
- acvr1c (141341193): activin receptor type-1C [K13568; EC 2.7.11.30]
- bmpr1bb (141298839): bone morphogenetic protein receptor type-1B [K13578; EC 2.7.11.30]
- acvr2ba (141300382): activin receptor type-2B [K13596; EC 2.7.11.30]
- acvr2bb (141343999): activin receptor type-2B [K13596; EC 2.7.11.30]
- bmp6 (141300101): bone morphogenetic protein 6 [K16620]
- bmp7b (141290747): bone morphogenetic protein 7 [K16621]
- bmp7a (141293611): bone morphogenetic protein 7 [K16621]
- bmp8a (141289509): bone morphogenetic protein 8 [K16622]
- smad5 (141287981): mothers against decapentaplegic homolog 5 [K16790]
- smad9 (141298781): mothers against decapentaplegic homolog 9 [K16791]
- thbs1a (141295318): thrombospondin 1 [K16857]
- thbs1b (141348672): thrombospondin 1 [K16857]
- id2b (141283689): DNA-binding protein inhibitor ID2 [K17693]
- id2a (141295660): DNA-binding protein inhibitor ID2 [K17693]
- id4 (141342936): DNA-binding protein inhibitor ID4 [K17695]
- skila (141344068): Ski-like protein [K18499]
- tgif1 (141300717): homeobox protein TGIF1 [K19383]
- 141332787: inner nuclear membrane protein Man1 [K19410]
- lemd3 (141333117): inner nuclear membrane protein Man1 [K19410]
- tgif2 (141346826): homeobox protein TGIF2 [K19553]
- 141347651: homeobox protein TGIF2 [K19553]
- nbl1 (141339104): neuroblastoma suppressor of tumorigenicity 1 [K19558]
- ltbp1 (141295253): latent transforming growth factor beta binding protein 1 [K19559]
- gdf6b (141290245): growth differentiation factor 6 [K20012]
- gdf6a (141342830): growth differentiation factor 6 [K20012]
- gdf7 (141296187): growth differentiation factor 7 [K20013]
- bmp2a (141295434): bone morphogenetic protein 2 [K21283]
- 141298305: bone morphogenetic protein 2 [K21283]
- admp (141343832): bone morphogenetic protein 2 [K21283]
- bmp16 (141345733): bone morphogenetic protein 2 [K21283]
- bmp2b (141348830): bone morphogenetic protein 2 [K21283]
- rgmd (141338667): repulsive guidance molecule A [K23096]
- rgma (141345897): repulsive guidance molecule A [K23096]
- hjv (141343003): hemojuvelin [K23100]
- 141342668: hepcidin [K23106]
- grem1a (141283705): gremlin [K23318]
- grem1b (141295916): gremlin [K23318]
- grem2b (141298191): gremlin [K23318]
- adamtsl7 (141337305): thrombospondin type-1 domain-containing protein 4 [K23377]
- 141345408: thrombospondin type-1 domain-containing protein 4 [K23377]
- tfr2 (141291384): transferrin receptor protein 2 [K23910]
- emp3b (141291562): epithelial membrane protein 3 [K26257]
- emp3a (141294024): epithelial membrane protein 3 [K26257]
- lrrc32 (141299265): transforming growth factor beta activator LRRC32 [K26316]
- nrros (141300762): transforming growth factor beta activator LRRC33 [K26317]
- skia (141286909): Ski oncogene [K26503]
- 141293254: Ski oncogene [K26503]
- skib (141293569): Ski oncogene [K26503]
- tmem53 (141344104): transmembrane protein 53 [K28359]

Name of this pathway: TGF-beta signaling pathway - Garra rufa (doctor fish)
KEGG pathway grf04350
Class: Environmental Information Processing > Signal transduction

The transforming growth factor-beta (TGF-beta) family members, which include TGF-betas, activins and bone morphogenetic proteins (BMPs), are structurally related secreted cytokines found in species ranging from worms and insects to mammals. A wide spectrum of cellular functions such as proliferation, apoptosis, differentiation and migration are regulated by TGF-beta family members. TGF-beta family member binds to the Type II receptor and recruits Type I, whereby Type II receptor phosphorylates and activates Type I. The Type I receptor, in turn, phosphorylates receptor-activated Smads ( R-Smads: Smad1, Smad2, Smad3, Smad5, and Smad8). Once phosphorylated, R-Smads associate with the co-mediator Smad, Smad4, and the heteromeric complex then translocates into the nucleus. In the nucleus, Smad complexes activate specific genes through cooperative interactions with other DNA-binding and coactivator (or co-repressor) proteins.
